Protoheme biosynthesis in Paenibacillus sacheonensis

Class: Porphyrin-containing compound metabolism. Proteins placed by automatic annotation (unreviewed entries).

Member: coproporphyrinogen III oxidase (coproporphyrin-forming) (EC 1.3.3.15). Genes: hemG (GT003_02345, A0A7X4YLY6)
  coproporphyrinogen III + 3 O2 = coproporphyrin III + 3 H2O2 [RHEA:43436]
Member: coproporphyrin ferrochelatase (EC 4.99.1.9). Genes: hemH (GT003_02340, A0A7X4YK79)
  Fe-coproporphyrin III + 2 H(+) = coproporphyrin III + Fe(2+) [RHEA:49572]
